Organism: Carpinus fangiana
Source: MapMan bin assignment (PLAZA 5.0)

Genes assigned to this bin (2):
- Cfa018569
- Cfa002721

MapMan bin: Cell wall organisation > cellulose > cellulose synthase complex (CSC) > microtubule-dependent CSC insertion > regulatory protein (CSI)
Identifier: 21.1.1.4.2
Parent bin: Cell wall organisation > cellulose > cellulose synthase complex (CSC) > microtubule-dependent CSC insertion
